Organism: Homo sapiens

Predicted complexes listed under this subunit:
1. CCL14, DNLZ, [this subunit] [hu.MAP3]
2. ZNG1C, LYPD4, [this subunit] [hu.MAP2]
3. ZNG1C, [this subunit], PRSS50 [hu.MAP3]
4. ZNG1C, [this subunit] [hu.MAP, hu.MAP2, hu.MAP3]

Subunit: SERPINB11